purine nucleotides de novo biosynthesis 1435709748 (PW000960)

Organism: Escherichia coli
Category: Metabolic

Reactions among these elements:
1. Adenosine monophosphate => Adenosine triphosphate + Adenosine diphosphate; catalyst: adenylate kinase (adk)
2. Guanosine diphosphate + Adenosine triphosphate => Adenosine diphosphate + Guanosine triphosphate; catalyst: nucleoside diphosphate kinase (ndk)
3. Adenosine diphosphate + Phosphate + 4 Hydrogen Ion <=> Water + 3 Hydrogen Ion + Adenosine triphosphate; catalyst: ATP synthase / thiamin triphosphate synthase (atpE, atpF, atpB, atpC, atpH, atpA, atpG, atpD)
4. 2-(Formamido)-N1-(5-phospho-D-ribosyl)acetamidine + Adenosine triphosphate => 5-Aminoimidazole ribonucleotide + Phosphate + Adenosine diphosphate + Hydrogen Ion; catalyst: phosphoribosylformylglycinamide cyclo-ligase (purM)
5. 5-Aminoimidazole ribonucleotide + Hydrogen carbonate + Adenosine triphosphate => N5-Carboxyaminoimidazole ribonucleotide + Adenosine diphosphate + Phosphate + 2 Hydrogen Ion; catalyst: N5-carboxyaminoimidazole ribonucleotide synthetase (purK)
6. N5-Carboxyaminoimidazole ribonucleotide => 5-amino-1-(5-phospho-D-ribosyl)imidazole-4-carboxylate; catalyst: N5-carboxyaminoimidazole ribonucleotide mutase (purE)
7. 5-amino-1-(5-phospho-D-ribosyl)imidazole-4-carboxylate + L-Aspartic acid + Adenosine triphosphate => SAICAR + Phosphate + Adenosine diphosphate + Hydrogen Ion; catalyst: phosphoribosylaminoimidazole-succinocarboxamide synthase (purC)
8. SAICAR <=> Fumaric acid + AICAR; catalyst: Adenylosuccinate lyase, adenylosuccinate lyase (purB)
9. AICAR + 10-Formyltetrahydrofolate => FAICAR + tetrahydropteroyl mono-L-glutamate; catalyst: AICAR transformylase / IMP cyclohydrolase (purH)
10. FAICAR <=> Inosinic acid + Water; catalyst: AICAR transformylase / IMP cyclohydrolase (purH)
11. Guanosine triphosphate + Inosinic acid + L-Aspartic acid => Guanosine diphosphate + Phosphate + Adenylsuccinic acid; catalyst: adenylosuccinate synthase (purA)
12. Adenylsuccinic acid <=> Fumaric acid + Adenosine monophosphate; catalyst: Adenylosuccinate lyase, adenylosuccinate lyase 2 (purB), adenylosuccinate lyase
13. Inosinic acid + L-Aspartic acid + Guanosine triphosphate => Guanosine diphosphate + Phosphate + 2 Hydrogen Ion + N(6)-(1,2-dicarboxyethyl)AMP; catalyst: adenylosuccinate synthase (purA)
14. N(6)-(1,2-dicarboxyethyl)AMP => Fumaric acid + Adenosine monophosphate; catalyst: adenylosuccinate lyase (purB)
15. Inosinic acid + NAD + Water => NADH + Hydrogen Ion + Xanthylic acid; catalyst: IMP dehydrogenase (guaB)
16. Adenosine diphosphate + reduced thioredoxin <=> Water + oxidized thioredoxin  + dADP; catalyst: ribonucleoside diphosphate reductase 1 (nrdD, nrdB)
17. dADP + Adenosine triphosphate => Adenosine diphosphate + dATP; catalyst: nucleoside diphosphate kinase (ndk)
18. Adenosine triphosphate + a reduced flavodoxin => an oxidized flavodoxin + Water + dATP; catalyst: ribonucleoside-triphosphate reductase (nrdD)
19. Guanosine diphosphate + a reduced NrdH glutaredoxin-like protein => Water + an oxidized NrdH glutaredoxin-like protein + dGDP; catalyst: ribonucleoside-diphosphate reductase 2 (nrdE, nrdF)
20. dGDP + Adenosine triphosphate => Adenosine diphosphate + dGTP; catalyst: nucleoside diphosphate kinase (ndk)
21. Adenosine diphosphate + a reduced NrdH glutaredoxin-like protein => an oxidized NrdH glutaredoxin-like protein + Water + dADP; catalyst: ribonucleoside-diphosphate reductase 2 (nrdE, nrdF)
22. Guanosine diphosphate + reduced thioredoxin => oxidized thioredoxin  + Water + dGDP; catalyst: ribonucleoside diphosphate reductase 1 (nrdD, nrdB)
23. Guanosine triphosphate + a reduced flavodoxin => dGTP + an oxidized flavodoxin + Water; catalyst: ribonucleoside-triphosphate reductase (nrdD)
24. 5-Phosphoribosylamine + Glycine + Adenosine triphosphate => N1-(5-phospho-β-D-ribosyl)glycinamide + Phosphate + Adenosine diphosphate + Hydrogen Ion; catalyst: phosphoribosylamine-glycine ligase (purD)
25. Adenosine triphosphate + Xanthylic acid + Water + L-Glutamine => Adenosine monophosphate + Pyrophosphate + L-Glutamic acid + Guanosine monophosphate; catalyst: GMP synthase [glutamine-hydrolyzing], GMP synthetase (guaA)
26. Adenosine triphosphate + Guanosine monophosphate <=> Adenosine diphosphate + Guanosine diphosphate; catalyst: Guanylate kinase, guanylate kinase (gmk)
27. 5-Phosphoribosylamine + Pyrophosphate + L-Glutamic acid <=> L-Glutamine + Phosphoribosyl pyrophosphate + Water; catalyst: Amidophosphoribosyltransferase, amidophosphoribosyl transferase (purF)

Proteins:
ATP synthase epsilon chain (atpC, P0A6E6); ATP synthase gamma chain (atpG, P0ABA6); ATP synthase subunit a (atpB, P0AB98); ATP synthase subunit alpha (atpA, P0ABB0); ATP synthase subunit b (atpF, P0ABA0); ATP synthase subunit beta (atpD, P0ABB4); ATP synthase subunit c (atpE, P68699); ATP synthase subunit delta (atpH, P0ABA4); Adenylate kinase (adk, P69441); Adenylosuccinate lyase (purB, P0AB89); Adenylosuccinate synthetase (purA, P0A7D4); Amidophosphoribosyltransferase (purF, P0AG16); Anaerobic ribonucleoside-triphosphate reductase (nrdD, P28903); Bifunctional purine biosynthesis protein purH (purH, P15639); GMP synthase [glutamine-hydrolyzing] (guaA, P04079); Guanylate kinase (gmk, P60546); Inosine-5'-monophosphate dehydrogenase (guaB, P0ADG7); Nucleoside diphosphate kinase (ndk, P0A763); Phosphoribosylamine--glycine ligase (purD, P15640); Phosphoribosylaminoimidazole carboxylase ATPase subunit (purK, P09029); Phosphoribosylaminoimidazole carboxylase catalytic subunit (purE, P0AG18); Phosphoribosylaminoimidazole-succinocarboxamide synthase (purC, P0A7D7); Phosphoribosylformylglycinamidine cyclo-ligase (purM, P08178); Phosphoribosylformylglycinamidine synthase (purL, P15254); Phosphoribosylglycinamide formyltransferase 2 (purT, P33221); Ribonucleoside-diphosphate reductase 1 subunit beta (nrdB, P69924); Ribonucleoside-diphosphate reductase 2 subunit alpha (nrdE, P39452); Ribonucleoside-diphosphate reductase 2 subunit beta (nrdF, P37146)

Compounds and other labels in the diagram:
10-Formyltetrahydrofolate; 2-(Formamido)-N1-(5-phospho-D-ribosyl)acetamidine; 5'-phosphoribosyl-n-formylglycineamide; 5-amino-1-(5-phospho-D-ribosyl)imidazole-4-carboxylate; 5-Aminoimidazole ribonucleotide; 5-Phosphoribosylamine; Activation; Adenosine diphosphate; Adenosine monophosphate; Adenosine triphosphate; Adenylsuccinic acid; AICAR; amidophosphoribosyltransferase; an oxidized flavodoxin; an oxidized NrdH glutaredoxin-like protein; a reduced flavodoxin; a reduced NrdH glutaredoxin-like protein;  C00013; FAICAR; Formic acid; Fumaric acid; Glycine; Guanosine diphosphate; Guanosine monophosphate; Guanosine triphosphate; Hydrogen carbonate; Hydrogen Ion; Inosinic acid; L-Aspartic acid;  L-Glutamate; L-Glutamic acid; L-Glutamine; Magnesium; N(6)-(1,2-dicarboxyethyl)AMP; N1-(5-phospho-β-D-ribosyl)glycinamide; N5-Carboxyaminoimidazole ribonucleotide; NAD; NADH; NAD  H+; oxidized thioredoxin ; Phosphate; Phosphoribosyl pyrophosphate; Potassium; Pyrophosphate; reduced thioredoxin; SAICAR; tetrahydropteroyl mono-L-glutamate; Thymidine 5'-triphosphate; Water; Xanthylic acid